Organism: Nocardioides seonyuensis. Proteins placed by automatic annotation (unreviewed entries).

Sub-pathway: UDP from UMP (UMPK route)
Step 1 of 1: UMP kinase (EC 2.7.4.22). Genes: pyrH (EXE58_00830, A0A4P7IAY7)
  UMP + ATP = UDP + ADP [RHEA:24400]

Sub-pathway: CTP from UDP
Step 2 of 2: CTP synthase (glutamine hydrolyzing) (EC 6.3.4.2). Genes: pyrG (EXE58_17280, A0A4P7II63)
  UTP + L-glutamine + ATP + H2O = CTP + L-glutamate + ADP + phosphate + 2 H(+) [RHEA:26426]
  UTP + NH4(+) + ATP = CTP + ADP + phosphate + 2 H(+) [RHEA:16597]
  L-glutamine + H2O = L-glutamate + NH4(+) [RHEA:15889]

Pathway: CTP biosynthesis via de novo pathway (pyrimidine metabolism) in Nocardioides seonyuensis.
